Organism: Nyctiprogne leucopyga. Proteins placed by automatic annotation (unreviewed entries).

Sub-pathway: GDP-L-fucose from GDP-alpha-D-mannose
Step 2 of 2: GDP-L-fucose synthase (EC 1.1.1.271). Genes: Tsta3 (NYCLEU_R13373, A0A7L4CK26)
  GDP-beta-L-fucose + NADP(+) = GDP-4-dehydro-alpha-D-rhamnose + NADPH + H(+) [RHEA:18885]

Pathway: GDP-L-fucose biosynthesis via de novo pathway (nucleotide-sugar biosynthesis) in Nyctiprogne leucopyga.
